A KEGG organism pathway
Organism: Acinetobacter seifertii (Prokaryotes > Bacteria > other Gammaproteobacteria > Acinetobacter)
Derived from the reference map by orthology, which does not show that the pathway is active here.

[Reactions]
UDP-glucose <=> UDP-glucuronate. UDP-glucose + H2O + 2 NAD+ <=> UDP-glucuronate + 2 NADH + 2 H+ (R00286, EC 1.1.1.22). Catalysed by UDPglucose 6-dehydrogenase: I8T81_18410.
D-Glucose 1-phosphate => UDP-glucose. UTP + D-Glucose 1-phosphate <=> Diphosphate + UDP-glucose (R00289, EC 2.7.7.9). Catalysed by UTP--glucose-1-phosphate uridylyltransferase: galU (I8T81_18415).
D-Ribulose 5-phosphate <=> D-Xylulose 5-phosphate (R01529, EC 5.1.3.1). Catalysed by ribulose-phosphate 3-epimerase: rpe (I8T81_15580).
D-Ribulose 1-phosphate <=> Glycerone phosphate + Glycolaldehyde (R12696, EC 4.1.2.17). Catalysed by L-fuculose-phosphate aldolase: I8T81_17655.

This pathway is Pentose and glucuronate interconversions - Acinetobacter seifertii.
KEGG pathway asei00040
Class: Metabolism > Carbohydrate metabolism
